Pathway: Various types of N-glycan biosynthesis - Ziziphus jujuba (Chinese jujube)
KEGG pathway zju00513
Organism: Ziziphus jujuba (Chinese jujube) (Eukaryotes > Plants > Eudicots > Buckthorn family)
The steps and any description are KEGG's general ones. This genome's genes are matched to them by orthology.
Class: Metabolism > Glycan biosynthesis and metabolism

[Reactions]
* (Glc)3 (GlcNAc)2 (Man)9 (PP-Dol)1 + Protein asparagine => Dolichyl diphosphate + (Glc)3 (GlcNAc)2 (Man)9 (Asn)1. Protein asparagine + G00008 <=> Dolichyl diphosphate + G00009 (R05976, EC 2.4.99.18). Catalysed by dolichyl-diphosphooligosaccharide---protein glycosyltransferase subunit 4: 107404578, 107413503, 107430522, 107430560; dolichyl-diphosphooligosaccharide---protein glycosyltransferase: 107417865, 107431881; dolichyl-diphosphooligosaccharide---protein glycosyltransferase subunit 1 (ribophorin I): 107408498, 107419817; dolichyl-diphosphooligosaccharide---protein glycosyltransferase subunit 2 (ribophorin II): 107425765; dolichyl-diphosphooligosaccharide---protein glycosyltransferase subunit DAD1/OST2: 107411918, 107423444; dolichyl-diphosphooligosaccharide---protein glycosyltransferase subunit DDOST/WBP1: 107404441, 107424814; dolichyl-diphosphooligosaccharide---protein glycosyltransferase subunit MAGT1/TUSC3: 107420480; oligosaccharyltransferase complex subunit OSTC: 107430952; transmembrane protein 258: 107424013; dolichyl-diphosphooligosaccharide--protein glycosyltransferase subunit KCP2: 107421122.
* (GlcNAc)2 (Man)9 (Asn)1 => (GlcNAc)2 (Man)8 (Asn)1. H2O + G00011 <=> D-Mannose + G10694 (R06722, EC 3.2.1.209). Catalysed by endoplasmic reticulum Man9GlcNAc2 1,2-alpha-mannosidase: 107413762.
* (GlcNAc)2 (Man)8 (Asn)1 => (GlcNAc)2 (Man)5 (Asn)1. G10694 + 3 H2O <=> G00012 + 3 D-Mannose (R12479, EC 3.2.1.113). Catalysed by mannosyl-oligosaccharide alpha-1,2-mannosidase: 107428197, 107431617.
* (GlcNAc)2 (Man)5 (Asn)1 => (GlcNAc)3 (Man)5 (Asn)1. UDP-N-acetyl-D-glucosamine + G00012 <=> UDP + G00013 (R05983, EC 2.4.1.101). Catalysed by alpha-1,3-mannosyl-glycoprotein beta-1,2-N-acetylglucosaminyltransferase: 107427172.
* (GlcNAc)3 (Man)5 (Asn)1 => (GlcNAc)3 (Man)3 (Asn)1. G00013 + 2 H2O <=> G00014 + 2 alpha-D-Mannose (R05984, EC 3.2.1.114). Catalysed by alpha-mannosidase II: 107415425.
* (GlcNAc)3 (Man)3 (Asn)1 => (GlcNAc)4 (Man)3 (Asn)1. UDP-N-acetyl-D-glucosamine + G00014 <=> UDP + G00015 (R05985, EC 2.4.1.143). Catalysed by alpha-1,6-mannosyl-glycoprotein beta-1,2-N-acetylglucosaminyltransferase: 107433903.
* (GlcNAc)4 (Man)3 (Asn)1 => (GlcNAc)4 (Man)3 (Xyl)1 (Asn)1. UDP-D-xylose + G00015 <=> UDP + G00179 (R06016, EC 2.4.2.38). Catalysed by glycoprotein 2-beta-D-xylosyltransferase: 107404289.
* (GlcNAc)4 (Man)3 (Xyl)1 (Asn)1 => (GlcNAc)4 (LFuc)1 (Man)3 (Xyl)1 (Asn)1. GDP-L-fucose + G00179 <=> GDP + G13056 (R09318, EC 2.4.1.214). Catalysed by glycoprotein 3-alpha-L-fucosyltransferase: 107427081.
* (GlcNAc)3 (LFuc)1 (Man)3 (Asn)1 => (GlcNAc)3 (LFuc)2 (Man)3. GDP-L-fucose + G10770 <=> GDP + G05477 (R11318, EC 2.4.1.214). Catalysed by glycoprotein 3-alpha-L-fucosyltransferase: 107427081.
* UDP-N-acetyl-D-glucosamine + N-Acetyl-D-glucosaminyldiphosphodolichol <=> UDP + N,N'-Chitobiosyldiphosphodolichol (R05970, EC 2.4.1.141). Catalysed by beta-1,4-N-acetylglucosaminyltransferase: 107411984; beta-1,4-N-acetylglucosaminyltransferase: 107425341.
* GDP-D-mannose + N,N'-Chitobiosyldiphosphodolichol <=> GDP + G00003 (R05972, EC 2.4.1.142). Catalysed by beta-1,4-mannosyltransferase: 107423363.
* GDP-D-mannose + G00003 <=> GDP + G00004 (R05973, EC 2.4.1.132). Catalysed by alpha-1,3/alpha-1,6-mannosyltransferase: 107403902, 107432555.
* G00005 + GDP-D-mannose <=> G10526 + GDP (R06127, EC 2.4.1.131). Catalysed by alpha-1,2-mannosyltransferase: 107404558.
* G10526 + GDP-D-mannose <=> G00006 + GDP (R06128, EC 2.4.1.131). Catalysed by alpha-1,2-mannosyltransferase: 107404558.
* GDP-D-mannose + G00004 <=> GDP + G00005 (R06238, EC 2.4.1.257). Catalysed by alpha-1,3/alpha-1,6-mannosyltransferase: 107403902, 107432555.
* Dolichyl phosphate D-mannose + G00006 <=> Dolichyl phosphate + G10595 (R06258, EC 2.4.1.258). Catalysed by alpha-1,3-mannosyltransferase: 107426367.
* Dolichyl phosphate D-mannose + G10596 <=> Dolichyl phosphate + G10597 (R06260, EC 2.4.1.260). Catalysed by alpha-1,6-mannosyltransferase: 132803813.
* Dolichyl phosphate D-mannose + G10597 <=> Dolichyl phosphate + G00007 (R06261, EC 2.4.1.261). Catalysed by alpha-1,2-mannosyltransferase: 107432495.

[Interactions and regulation (reference wiring, genes placed by orthology)]
* 107413762 [MAN1B] is linked to 107428197 [MAN1A_C]/107431617 [MAN1A_C] (relation type not given).
* 107428197 [MAN1A_C]/107431617 [MAN1A_C] is linked to 107427172 [MGAT1] (relation type not given).
* 107427172 [MGAT1] is linked to 107415425 [MAN2] (relation type not given).
* 107415425 [MAN2] is linked to 107433903 [MGAT2] (relation type not given).
* 107433903 [MGAT2] is linked to 107404289 [XYLT] (relation type not given).
* 107404289 [XYLT] is linked to 107427081 [glycoprotein 3-alpha-L-fucosyltransferase] (relation type not given).
* 107427081 [glycoprotein 3-alpha-L-fucosyltransferase] is linked to 107405150 [GALT1]/107429018 [GALT1] and 107404088 [HEXA_B]/107410661 [HEXA_B]/107422770 [HEXA_B] (relation type not given).
* 107405150 [GALT1]/107429018 [GALT1] is linked to 107421412 [FUT13] (relation type not given).
* 107421412 [FUT13] is linked to 107404088 [HEXA_B]/107410661 [HEXA_B]/107422770 [HEXA_B] (relation type not given).

[Other genes on the map]
* 107405150: beta-1,3-galactosyltransferase GALT1 [K14413; EC 2.4.1.-]
* 107429018: beta-1,3-galactosyltransferase GALT1 [K14413; EC 2.4.1.-]
* 107421412: alpha-(1,4)-fucosyltransferase [K14412; EC 2.4.1.65]
* 107404088: beta-hexosaminidase 1 isoform X1 [K12373; EC 3.2.1.52]
* 107410661: beta-hexosaminidase 3 [K12373; EC 3.2.1.52]
* 107422770: beta-hexosaminidase 2 [K12373; EC 3.2.1.52]

[Modules complete in this genome]
* N-glycosylation by oligosaccharyltransferase (M00072)
